Non-phosphorylated Entner-Doudoroff pathway in Changchengzhania lutea SM1355

Genome GCF_006974145.1 (Bacteroidota); 7 of 11 orthologous groups present.

- Gnl, Gluconolactonase (COG3386; EC 3.1.1.17): FAF07_RS10615 (WP_142785086.1, 290 aa)
- GntK, Gluconate kinase (COG3265; EC 2.7.1.12): FAF07_RS17800 (WP_142786383.1, 629 aa)
- GntF, Gluconate kinase (COG1070; EC 2.7.1.12): FAF07_RS12865 (WP_142785484.1, 459 aa)
- Gad, Gluconate dehydratase (COG4948; EC 4.2.1.39): FAF07_RS08145 (WP_142784631.1, 337 aa), FAF07_RS17030 (WP_142786250.1, 348 aa)
- CutA, Glyceraldehyde dehydrogenase large chain (COG1529; EC 1.2.99.8): FAF07_RS14275 (WP_142785741.1, 717 aa)
- CutC, Glyceraldehyde dehydrogenase small chain (COG2080; EC 1.2.99.8): FAF07_RS14270 (WP_142785740.1, 153 aa)
- GarK, Glycerate 2-kinase (COG1929; EC 2.7.1.165): FAF07_RS05860 (WP_142784225.1, 374 aa)
Not found in this genome: Gdh (COG1063), Gld (COG2303), CutB (COG1319), GckA (COG2379)
